Pathway: Sulfur metabolism - Neisseria arctica
KEGG pathway naw00920
Organism: Neisseria arctica (Prokaryotes > Bacteria > Betaproteobacteria > Neisseria)
Derived from the reference map by orthology, which does not show that the pathway is active here.
Class: Metabolism > Energy metabolism

Cysteine biosynthesis, serine => cysteine (module M00021, complete in this genome):
1. L-Serine => O-Acetyl-L-serine. L-Serine + Acetyl-CoA <=> O-Acetyl-L-serine + CoA (R00586, EC 2.3.1.30). Catalysed by serine O-acetyltransferase: cysE (LVJ86_08600).
2. O-Acetyl-L-serine + Hydrogen sulfide => L-Cysteine. O-Acetyl-L-serine + Hydrogen sulfide <=> L-Cysteine + Acetate (R00897, EC 2.5.1.47). Catalysed by cysteine synthase: cysK (LVJ86_07560).

Assimilatory sulfate reduction, sulfate => H2S (module M00176, partly present):
1. Sulfate <=> Adenylyl sulfate. ATP + Sulfate <=> Diphosphate + Adenylyl sulfate (R00529, EC 2.7.7.4). Catalysed by sulfate adenylyltransferase subunit 1: LVJ86_03410; sulfate adenylyltransferase subunit 2: cysD (LVJ86_03480).
2. Adenylyl sulfate => 3'-Phosphoadenylyl sulfate. Reaction R00509. No gene is listed for this step.
3. 3'-Phosphoadenylyl sulfate => Sulfite. Thioredoxin + 3'-Phosphoadenylyl sulfate <=> Thioredoxin disulfide + Sulfite + Adenosine 3',5'-bisphosphate (R02021, EC 1.8.4.8). Catalysed by phosphoadenosine phosphosulfate reductase: LVJ86_03260.
4. Sulfite <=> Hydrogen sulfide. Hydrogen sulfide + 3 NADP+ + 3 H2O <=> Sulfite + 3 NADPH + 3 H+ (R00858, EC 1.8.1.2). Catalysed by sulfite reductase (NADPH) flavoprotein alpha-component: LVJ86_03690; sulfite reductase (NADPH) hemoprotein beta-component: cysI (LVJ86_06015).

Further reactions:
3-(Methylthio)propanoyl-CoA => 3-(Methylthio)acryloyl-CoA. 3-(Methylthio)propanoyl-CoA + Acceptor <=> 3-(Methylthio)acryloyl-CoA + Reduced acceptor (R11130, EC 1.3.99.41). Catalysed by 3-(methylsulfanyl)propanoyl-CoA dehydrogenase: LVJ86_00975.
O-Succinyl-L-homoserine + Hydrogen sulfide => Succinate + L-Homocysteine. O-Succinyl-L-homoserine + Hydrogen sulfide <=> L-Homocysteine + Succinate (R01288, EC 2.5.1.48, 2.5.1.-). Catalysed by cystathionine gamma-synthase: LVJ86_08385; O-succinylhomoserine sulfhydrylase: metZ (LVJ86_06110).
L-Homoserine => O-Succinyl-L-homoserine. Succinyl-CoA + L-Homoserine <=> CoA + O-Succinyl-L-homoserine (R01777, EC 2.3.1.46). Catalysed by homoserine O-acetyltransferase/O-succinyltransferase: LVJ86_05810.

Other genes on the map:
LVJ86_06975: sulfate ABC transporter substrate-binding protein [K02048]
LVJ86_06855: sulfate ABC transporter substrate-binding protein [K23163]
cysT (LVJ86_03405): sulfate ABC transporter permease subunit CysT [K02046]
cysW (LVJ86_03400): sulfate ABC transporter permease subunit CysW [K02047]
LVJ86_03395: sulfate/molybdate ABC transporter ATP-binding protein [K02045; EC 7.3.2.3]

Modules complete in this genome:
Cysteine biosynthesis, serine => cysteine (M00021)
